A KEGG organism pathway
Organism: Alloalcanivorax dieselolei (Prokaryotes > Bacteria > other Gammaproteobacteria > Alloalcanivorax)
Derived from the reference map by orthology, which does not show that the pathway is active here.

[Reaction sequence 1]
Step 1: Palmitoyl-CoA => trans-Hexadec-2-enoyl-CoA. Palmitoyl-CoA + FAD <=> trans-Hexadec-2-enoyl-CoA + FADH2 (R01279, EC 1.3.8.7, 1.3.8.8, 1.3.99.-). Catalysed by acyl-CoA dehydrogenase: B5T_00108, B5T_00481, B5T_00579, B5T_00949, B5T_01467, B5T_01622, B5T_02011, acd-6 (B5T_02017), B5T_02067, B5T_02471, B5T_03005, B5T_03533, B5T_04219; long-chain-acyl-CoA dehydrogenase: B5T_00099, B5T_02020, B5T_02061, B5T_03556; acyl-CoA dehydrogenase: B5T_01900.
Step 2: trans-Hexadec-2-enoyl-CoA <=> (S)-3-Hydroxyhexadecanoyl-CoA. (S)-3-Hydroxyhexadecanoyl-CoA <=> trans-Hexadec-2-enoyl-CoA + H2O (R04738, EC 4.2.1.17). Catalysed by 3-hydroxyacyl-CoA dehydrogenase / enoyl-CoA hydratase / 3-hydroxybutyryl-CoA epimerase: fadB3 (B5T_02905); 3-hydroxyacyl-CoA dehydrogenase / enoyl-CoA hydratase / 3-hydroxybutyryl-CoA epimerase / enoyl-CoA isomerase: fadB (B5T_01517).
Step 3: (S)-3-Hydroxyhexadecanoyl-CoA <=> 3-Oxopalmitoyl-CoA. (S)-3-Hydroxyhexadecanoyl-CoA + NAD+ <=> 3-Oxopalmitoyl-CoA + NADH + H+ (R04737, EC 1.1.1.35). Catalysed by 3-hydroxyacyl-CoA dehydrogenase / enoyl-CoA hydratase / 3-hydroxybutyryl-CoA epimerase: fadB3; 3-hydroxyacyl-CoA dehydrogenase / enoyl-CoA hydratase / 3-hydroxybutyryl-CoA epimerase / enoyl-CoA isomerase: fadB; 3-hydroxyacyl-CoA dehydrogenase: B5T_01660.
Step 4: 3-Oxopalmitoyl-CoA <=> Tetradecanoyl-CoA + Acetyl-CoA. Tetradecanoyl-CoA + Acetyl-CoA <=> CoA + 3-Oxopalmitoyl-CoA (R03991, EC 2.3.1.16). Catalysed by acetyl-CoA acyltransferase: fadA (B5T_00109), atoB1 (B5T_01393), fadA (B5T_01516), B5T_01614, B5T_04210.
Step 5: Tetradecanoyl-CoA => trans-Tetradec-2-enoyl-CoA. Tetradecanoyl-CoA + FAD <=> trans-Tetradec-2-enoyl-CoA + FADH2 (R03990, EC 1.3.8.7, 1.3.8.8, 1.3.99.-). Catalysed by acyl-CoA dehydrogenase: B5T_00108, B5T_00481, B5T_00579, B5T_00949, B5T_01467, B5T_01622, B5T_02011, acd-6, B5T_02067, B5T_02471, B5T_03005, B5T_03533, B5T_04219; long-chain-acyl-CoA dehydrogenase: B5T_00099, B5T_02020, B5T_02061, B5T_03556; acyl-CoA dehydrogenase: B5T_01900.
Step 6: trans-Tetradec-2-enoyl-CoA <=> (S)-3-Hydroxytetradecanoyl-CoA. (S)-3-Hydroxytetradecanoyl-CoA <=> trans-Tetradec-2-enoyl-CoA + H2O (R04740, EC 4.2.1.17). Catalysed by 3-hydroxyacyl-CoA dehydrogenase / enoyl-CoA hydratase / 3-hydroxybutyryl-CoA epimerase: fadB3; 3-hydroxyacyl-CoA dehydrogenase / enoyl-CoA hydratase / 3-hydroxybutyryl-CoA epimerase / enoyl-CoA isomerase: fadB.
Step 7: (S)-3-Hydroxytetradecanoyl-CoA <=> 3-Oxotetradecanoyl-CoA. (S)-3-Hydroxytetradecanoyl-CoA + NAD+ <=> 3-Oxotetradecanoyl-CoA + NADH (R04739, EC 1.1.1.35). Catalysed by 3-hydroxyacyl-CoA dehydrogenase / enoyl-CoA hydratase / 3-hydroxybutyryl-CoA epimerase: fadB3; 3-hydroxyacyl-CoA dehydrogenase / enoyl-CoA hydratase / 3-hydroxybutyryl-CoA epimerase / enoyl-CoA isomerase: fadB; 3-hydroxyacyl-CoA dehydrogenase: B5T_01660.
Step 8: 3-Oxotetradecanoyl-CoA <=> Lauroyl-CoA + Acetyl-CoA. Lauroyl-CoA + Acetyl-CoA <=> CoA + 3-Oxotetradecanoyl-CoA (R03858, EC 2.3.1.16). Catalysed by acetyl-CoA acyltransferase: fadA, atoB1, B5T_01614, B5T_04210.
Step 9: Lauroyl-CoA => 2-trans-Dodecenoyl-CoA. Lauroyl-CoA + FAD <=> 2-trans-Dodecenoyl-CoA + FADH2 (R03857, EC 1.3.8.7, 1.3.8.8, 1.3.99.-). Catalysed by acyl-CoA dehydrogenase: B5T_00108, B5T_00481, B5T_00579, B5T_00949, B5T_01467, B5T_01622, B5T_02011, acd-6, B5T_02067, B5T_02471, B5T_03005, B5T_03533, B5T_04219; long-chain-acyl-CoA dehydrogenase: B5T_00099, B5T_02020, B5T_02061, B5T_03556; acyl-CoA dehydrogenase: B5T_01900.
Step 10: 2-trans-Dodecenoyl-CoA <=> (S)-3-Hydroxydodecanoyl-CoA. (S)-3-Hydroxydodecanoyl-CoA <=> 2-trans-Dodecenoyl-CoA + H2O (R04170, EC 4.2.1.17). Catalysed by 3-hydroxyacyl-CoA dehydrogenase / enoyl-CoA hydratase / 3-hydroxybutyryl-CoA epimerase: fadB3; 3-hydroxyacyl-CoA dehydrogenase / enoyl-CoA hydratase / 3-hydroxybutyryl-CoA epimerase / enoyl-CoA isomerase: fadB.
Step 11: (S)-3-Hydroxydodecanoyl-CoA <=> 3-Oxododecanoyl-CoA. (S)-3-Hydroxydodecanoyl-CoA + NAD+ <=> 3-Oxododecanoyl-CoA + NADH + H+ (R04741, EC 1.1.1.35). Catalysed by 3-hydroxyacyl-CoA dehydrogenase / enoyl-CoA hydratase / 3-hydroxybutyryl-CoA epimerase: fadB3; 3-hydroxyacyl-CoA dehydrogenase / enoyl-CoA hydratase / 3-hydroxybutyryl-CoA epimerase / enoyl-CoA isomerase: fadB; 3-hydroxyacyl-CoA dehydrogenase: B5T_01660.
Step 12: 3-Oxododecanoyl-CoA <=> Decanoyl-CoA + Acetyl-CoA. Decanoyl-CoA + Acetyl-CoA <=> CoA + 3-Oxododecanoyl-CoA (R04742, EC 2.3.1.16). Catalysed by acetyl-CoA acyltransferase: fadA, atoB1, B5T_01614, B5T_04210.
Step 13: Decanoyl-CoA => trans-Dec-2-enoyl-CoA. Decanoyl-CoA + FAD <=> trans-Dec-2-enoyl-CoA + FADH2 (R04754, EC 1.3.8.7, 1.3.8.8, 1.3.99.-). Catalysed by acyl-CoA dehydrogenase: B5T_00108, B5T_00481, B5T_00579, B5T_00949, B5T_01467, B5T_01622, B5T_02011, acd-6, B5T_02067, B5T_02471, B5T_03005, B5T_03533, B5T_04219; long-chain-acyl-CoA dehydrogenase: B5T_00099, B5T_02020, B5T_02061, B5T_03556; acyl-CoA dehydrogenase: B5T_01900.
Step 14: trans-Dec-2-enoyl-CoA <=> (S)-Hydroxydecanoyl-CoA. (S)-Hydroxydecanoyl-CoA <=> trans-Dec-2-enoyl-CoA + H2O (R04744, EC 4.2.1.17). Catalysed by 3-hydroxyacyl-CoA dehydrogenase / enoyl-CoA hydratase / 3-hydroxybutyryl-CoA epimerase: fadB3; 3-hydroxyacyl-CoA dehydrogenase / enoyl-CoA hydratase / 3-hydroxybutyryl-CoA epimerase / enoyl-CoA isomerase: fadB.
Step 15: (S)-Hydroxydecanoyl-CoA <=> 3-Oxodecanoyl-CoA. (S)-Hydroxydecanoyl-CoA + NAD+ <=> 3-Oxodecanoyl-CoA + NADH + H+ (R04743, EC 1.1.1.35). Catalysed by 3-hydroxyacyl-CoA dehydrogenase: B5T_01660.
Step 16: 3-Oxodecanoyl-CoA <=> Octanoyl-CoA + Acetyl-CoA. Octanoyl-CoA + Acetyl-CoA <=> CoA + 3-Oxodecanoyl-CoA (R03778, EC 2.3.1.16). Catalysed by acetyl-CoA acyltransferase: fadA, atoB1, B5T_01614, B5T_04210.
Step 17: Octanoyl-CoA => trans-Oct-2-enoyl-CoA. Octanoyl-CoA + FAD <=> trans-Oct-2-enoyl-CoA + FADH2 (R03777, EC 1.3.8.7, 1.3.8.8, 1.3.99.-). Catalysed by acyl-CoA dehydrogenase: B5T_00108, B5T_00481, B5T_00579, B5T_00949, B5T_01467, B5T_01622, B5T_02011, acd-6, B5T_02067, B5T_02471, B5T_03005, B5T_03533, B5T_04219; long-chain-acyl-CoA dehydrogenase: B5T_00099, B5T_02020, B5T_02061, B5T_03556; acyl-CoA dehydrogenase: B5T_01900.
Step 18: trans-Oct-2-enoyl-CoA <=> (S)-3-Hydroxyoctanoyl-CoA. (S)-3-Hydroxyoctanoyl-CoA <=> trans-Oct-2-enoyl-CoA + H2O (R04746, EC 4.2.1.17). Catalysed by 3-hydroxyacyl-CoA dehydrogenase / enoyl-CoA hydratase / 3-hydroxybutyryl-CoA epimerase: fadB3; 3-hydroxyacyl-CoA dehydrogenase / enoyl-CoA hydratase / 3-hydroxybutyryl-CoA epimerase / enoyl-CoA isomerase: fadB.
Step 19: (S)-3-Hydroxyoctanoyl-CoA <=> 3-Oxooctanoyl-CoA. (S)-3-Hydroxyoctanoyl-CoA + NAD+ <=> 3-Oxooctanoyl-CoA + NADH + H+ (R04745, EC 1.1.1.35). Catalysed by 3-hydroxyacyl-CoA dehydrogenase / enoyl-CoA hydratase / 3-hydroxybutyryl-CoA epimerase: fadB3; 3-hydroxyacyl-CoA dehydrogenase / enoyl-CoA hydratase / 3-hydroxybutyryl-CoA epimerase / enoyl-CoA isomerase: fadB; 3-hydroxyacyl-CoA dehydrogenase: B5T_01660.
Step 20: 3-Oxooctanoyl-CoA <=> Hexanoyl-CoA + Acetyl-CoA. Hexanoyl-CoA + Acetyl-CoA <=> CoA + 3-Oxooctanoyl-CoA (R04747, EC 2.3.1.16). Catalysed by acetyl-CoA acyltransferase: fadA, atoB1, B5T_01614, B5T_04210.
Step 21: Hexanoyl-CoA => trans-Hex-2-enoyl-CoA. Hexanoyl-CoA + FAD <=> trans-Hex-2-enoyl-CoA + FADH2 (R04751, EC 1.3.8.7, 1.3.8.8, 1.3.99.-). Catalysed by acyl-CoA dehydrogenase: B5T_00108, B5T_00481, B5T_00579, B5T_00949, B5T_01467, B5T_01622, B5T_02011, acd-6, B5T_02067, B5T_02471, B5T_03005, B5T_03533, B5T_04219; long-chain-acyl-CoA dehydrogenase: B5T_00099, B5T_02020, B5T_02061, B5T_03556; acyl-CoA dehydrogenase: B5T_01900.
Step 22: trans-Hex-2-enoyl-CoA <=> (S)-Hydroxyhexanoyl-CoA. (S)-Hydroxyhexanoyl-CoA <=> trans-Hex-2-enoyl-CoA + H2O (R04749, EC 4.2.1.17). Catalysed by 3-hydroxyacyl-CoA dehydrogenase / enoyl-CoA hydratase / 3-hydroxybutyryl-CoA epimerase: fadB3; 3-hydroxyacyl-CoA dehydrogenase / enoyl-CoA hydratase / 3-hydroxybutyryl-CoA epimerase / enoyl-CoA isomerase: fadB.
Step 23: (S)-Hydroxyhexanoyl-CoA <=> 3-Oxohexanoyl-CoA. (S)-Hydroxyhexanoyl-CoA + NAD+ <=> 3-Oxohexanoyl-CoA + NADH + H+ (R04748, EC 1.1.1.35). Catalysed by 3-hydroxyacyl-CoA dehydrogenase / enoyl-CoA hydratase / 3-hydroxybutyryl-CoA epimerase: fadB3; 3-hydroxyacyl-CoA dehydrogenase / enoyl-CoA hydratase / 3-hydroxybutyryl-CoA epimerase / enoyl-CoA isomerase: fadB; 3-hydroxyacyl-CoA dehydrogenase: B5T_01660.
Step 24: 3-Oxohexanoyl-CoA <=> Butanoyl-CoA + Acetyl-CoA. Acetyl-CoA + Butanoyl-CoA <=> CoA + 3-Oxohexanoyl-CoA (R01177, EC 2.3.1.16, 2.3.1.9). Catalysed by acetyl-CoA C-acetyltransferase: B5T_00675, B5T_00698, B5T_01459, B5T_02068, fadA (B5T_02906), atoB (B5T_03038), fadAx (B5T_03372), B5T_01614, B5T_04210; acetyl-CoA acyltransferase: fadA, atoB1, B5T_01614, B5T_04210.
Step 25: Butanoyl-CoA => Crotonoyl-CoA. Butanoyl-CoA + FAD <=> FADH2 + Crotonoyl-CoA (R01175, EC 1.3.8.7, 1.3.99.-). Catalysed by acyl-CoA dehydrogenase: B5T_00108, B5T_00481, B5T_00579, B5T_00949, B5T_01467, B5T_01622, B5T_02011, acd-6, B5T_02067, B5T_02471, B5T_03005, B5T_03533, B5T_04219; acyl-CoA dehydrogenase: B5T_01900.
Step 26: Crotonoyl-CoA <=> (S)-3-Hydroxybutanoyl-CoA. (S)-3-Hydroxybutanoyl-CoA <=> Crotonoyl-CoA + H2O (R03026, EC 4.2.1.17). Catalysed by 3-hydroxyacyl-CoA dehydrogenase / enoyl-CoA hydratase / 3-hydroxybutyryl-CoA epimerase: fadB3; 3-hydroxyacyl-CoA dehydrogenase / enoyl-CoA hydratase / 3-hydroxybutyryl-CoA epimerase / enoyl-CoA isomerase: fadB.
Step 27: (S)-3-Hydroxybutanoyl-CoA <=> Acetoacetyl-CoA. (S)-3-Hydroxybutanoyl-CoA + NAD+ <=> Acetoacetyl-CoA + NADH + H+ (R01975, EC 1.1.1.35). Catalysed by 3-hydroxyacyl-CoA dehydrogenase / enoyl-CoA hydratase / 3-hydroxybutyryl-CoA epimerase: fadB3; 3-hydroxyacyl-CoA dehydrogenase / enoyl-CoA hydratase / 3-hydroxybutyryl-CoA epimerase / enoyl-CoA isomerase: fadB; 3-hydroxyacyl-CoA dehydrogenase: B5T_01660.
Step 28: Acetoacetyl-CoA <=> Acetyl-CoA. 2 Acetyl-CoA <=> CoA + Acetoacetyl-CoA (R00238, EC 2.3.1.16, 2.3.1.9). Catalysed by acetyl-CoA C-acetyltransferase: B5T_00675, B5T_00698, B5T_01459, B5T_02068, fadA, atoB, fadAx, B5T_01614, B5T_04210; acetyl-CoA acyltransferase: fadA, atoB1, B5T_01614, B5T_04210.

[Further reactions]
- Hexadecanoic acid <=> Palmitoyl-CoA. ATP + Hexadecanoic acid + CoA <=> AMP + Palmitoyl-CoA + Diphosphate (R01280, EC 6.2.1.3). Catalysed by long-chain-fatty-acid---CoA ligase: B5T_00561, fadD3 (B5T_01153), B5T_02060, B5T_03697, fadD (B5T_03813), B5T_04396.
- (S)-3-Hydroxybutanoyl-CoA <=> (R)-3-Hydroxybutanoyl-CoA (R03276, EC 5.1.2.3). Catalysed by 3-hydroxyacyl-CoA dehydrogenase / enoyl-CoA hydratase / 3-hydroxybutyryl-CoA epimerase: fadB3; 3-hydroxyacyl-CoA dehydrogenase / enoyl-CoA hydratase / 3-hydroxybutyryl-CoA epimerase / enoyl-CoA isomerase: fadB.
- Glutaryl-CoA => Crotonoyl-CoA. Glutaryl-CoA + FAD <=> FADH2 + Crotonoyl-CoA + CO2 (R02487, EC 1.3.8.6). Catalysed by glutaryl-CoA dehydrogenase: gcdH (B5T_01337).
- cis,cis-3,6-Dodecadienoyl-CoA <=> trans,cis-Lauro-2,6-dienoyl-CoA (R04756, EC 5.3.3.8). Catalysed by 3-hydroxyacyl-CoA dehydrogenase / enoyl-CoA hydratase / 3-hydroxybutyryl-CoA epimerase / enoyl-CoA isomerase: fadB.
- Primary alcohol <=> Aldehyde. Primary alcohol + NAD+ <=> Aldehyde + NADH + H+ (R00623, EC 1.1.1.1). Catalysed by S-(hydroxymethyl)glutathione dehydrogenase / alcohol dehydrogenase: adhC (B5T_00248); alcohol dehydrogenase, propanol-preferring: B5T_01645, B5T_02480.
- Aldehyde <=> Fatty acid. Aldehyde + NAD+ + H2O <=> Fatty acid + NADH + H+ (R00631, EC 1.2.1.3). Catalysed by aldehyde dehydrogenase (NAD+): aldh1 (B5T_01630).
- Fatty acid => omega-Hydroxy fatty acid. Fatty acid + Oxygen + 2 Reduced rubredoxin + 2 H+ <=> omega-Hydroxy fatty acid + 2 Oxidized rubredoxin + H2O (R01347, EC 1.14.15.3). Catalysed by alkane 1-monooxygenase: alkB2 (B5T_00103), B5T_00721, B5T_04393.
- Oxidized rubredoxin => Reduced rubredoxin. 2 Reduced rubredoxin + NAD+ + H+ <=> 2 Oxidized rubredoxin + NADH (R02000, EC 1.18.1.1, 1.18.1.3). Catalysed by 3-phenylpropionate/trans-cinnamate dioxygenase ferredoxin reductase component: B5T_02077; rubredoxin---NAD+ reductase: B5T_02839, rubB (B5T_04348).
- Reduced rubredoxin + Alkane => Primary alcohol + Oxidized rubredoxin. Alkane + 2 Reduced rubredoxin + Oxygen + 2 H+ <=> 2 Oxidized rubredoxin + Primary alcohol + H2O (R02281, EC 1.14.15.3). Catalysed by alkane 1-monooxygenase: alkB2, B5T_00721, B5T_04393.

[Compounds on the reference map, across all species]
CoA; Acetyl-CoA; Aldehyde; Butanoyl-CoA; Palmitoyl-CoA; Fatty acid; Primary alcohol; Acyl-carrier protein; Hexadecanoic acid; Acetoacetyl-CoA; Reduced rubredoxin; Oxidized rubredoxin; Glutarate; Hexadecanal; Glutaryl-CoA; Long-chain fatty acid; 1-Hexadecanol; Crotonoyl-CoA; (S)-3-Hydroxybutanoyl-CoA; Alkane; Lauroyl-CoA; Octanoyl-CoA; Tetradecanoyl-CoA; L-Palmitoylcarnitine; 2-trans-Dodecenoyl-CoA; omega-Hydroxy fatty acid; (R)-3-Hydroxybutanoyl-CoA; alpha-Hydroxy fatty acid; (S)-3-Hydroxyhexadecanoyl-CoA; 3-Oxopalmitoyl-CoA; (S)-3-Hydroxytetradecanoyl-CoA; 3-Oxotetradecanoyl-CoA; (S)-3-Hydroxydodecanoyl-CoA; 3-Oxododecanoyl-CoA; (S)-Hydroxydecanoyl-CoA; 3-Oxodecanoyl-CoA; (S)-3-Hydroxyoctanoyl-CoA; 3-Oxooctanoyl-CoA; (S)-Hydroxyhexanoyl-CoA; 3-Oxohexanoyl-CoA; Hexanoyl-CoA; trans-Hex-2-enoyl-CoA; trans-Hexadec-2-enoyl-CoA; trans-Tetradec-2-enoyl-CoA; Decanoyl-CoA; trans-Dec-2-enoyl-CoA; trans-Oct-2-enoyl-CoA; trans,cis-Lauro-2,6-dienoyl-CoA; cis,cis-3,6-Dodecadienoyl-CoA; Long-chain acyl-[acyl-carrier protein]

Name of this pathway: Fatty acid degradation - Alloalcanivorax dieselolei
KEGG pathway adi00071
Class: Metabolism > Lipid metabolism

[Modules complete in this genome]
- beta-Oxidation, acyl-CoA synthesis (M00086)
- beta-Oxidation (M00087)

[Related pathways]
- Citrate cycle (TCA cycle); Fatty acid biosynthesis; Glycerolipid metabolism; Glyoxylate and dicarboxylate metabolism; Butanoate metabolism
